7-cyano-7-deazaguanine biosynthesis in Candidatus Photodesmus katoptron Akat1

Class: Purine metabolism. Proteins placed by automatic annotation (unreviewed entries).

Member: 6-carboxytetrahydropterin synthase (EC 4.1.2.50). Genes: queD (O1U_0072, S3EHF6)
  7,8-dihydroneopterin 3'-triphosphate + H2O = 6-carboxy-5,6,7,8-tetrahydropterin + triphosphate + acetaldehyde + 2 H(+) [RHEA:27966]
Member: 7-carboxy-7-deazaguanine synthase (EC 4.3.99.3). Genes: queE (O1U_0065, S3E084)
  6-carboxy-5,6,7,8-tetrahydropterin + H(+) = 7-carboxy-7-carbaguanine + NH4(+) [RHEA:27974]
Member: 7-cyano-7-deazaguanine synthase (EC 6.3.4.20). Genes: queC (O1U_0066, S3DGM5)
  7-carboxy-7-carbaguanine + NH4(+) + 2 ATP = 7-cyano-7-carbaguanine + 2 AMP + 2 diphosphate + 2 H(+) [RHEA:27982]
